Organism: Actinidia chinensis
Source: MapMan bin assignment (PLAZA 5.0)

Dynamin-like protein (4):
Actinidia00311, Actinidia02400, Actinidia14142, Actinidia00312

DRP3-recruiting factor (5):
Actinidia39172 Actinidia09274 Actinidia06953 Actinidia09273 Actinidia16368

Factor (2):
Actinidia32516, Actinidia11204

Mitochondrial fission factor (3):
Actinidia31259, Actinidia24226, Actinidia07255

Peroxisomal fission factor (5):
Actinidia12723, Actinidia15304, Actinidia25377, Actinidia32924, Actinidia33440

PEX11-repression factor (2):
Actinidia04469 Actinidia40079

MapMan bin: Cell cycle organisation > organelle division > mitochondrion and peroxisome division
Identifier: 13.6.2
Parent bin: Cell cycle organisation > organelle division
Child terms with annotated genes: Cell cycle organisation > organelle division > mitochondrion and peroxisome division > dynamin-like protein (DRP3) (4); Cell cycle organisation > organelle division > mitochondrion and peroxisome division > DRP3-recruiting factor (FIS1) (5); Cell cycle organisation > organelle division > mitochondrion and peroxisome division > division factor (PMD) (2); Cell cycle organisation > organelle division > mitochondrion and peroxisome division > mitochondrial fission factor (NETWORK/ELM1) (3); Cell cycle organisation > organelle division > mitochondrion and peroxisome division > peroxisomal fission factor (PEX11) (5); Cell cycle organisation > organelle division > mitochondrion and peroxisome division > PEX11-repression factor (FHA3) (2)
